Organism: Corynebacterium glyciniphilum AJ 3170. Proteins placed by automatic annotation (unreviewed entries).

Sub-pathway: UDP from UMP (UMPK route)
Step 1 of 1: UMP kinase (EC 2.7.4.22). Genes: pyrH (CGLY_07420, X5DRK8)
  UMP + ATP = UDP + ADP [RHEA:24400]

Sub-pathway: CTP from UDP
Step 2 of 2: CTP synthase (glutamine hydrolyzing) (EC 6.3.4.2). Genes: pyrG (CGLY_09180, X5ECH4)
  UTP + L-glutamine + ATP + H2O = CTP + L-glutamate + ADP + phosphate + 2 H(+) [RHEA:26426]
  L-glutamine + H2O = L-glutamate + NH4(+) [RHEA:15889]
  UTP + NH4(+) + ATP = CTP + ADP + phosphate + 2 H(+) [RHEA:16597]

Pathway: CTP biosynthesis via de novo pathway (pyrimidine metabolism) in Corynebacterium glyciniphilum AJ 3170.
